Kaladp0060s0146 targets
Kalanchoe laxiflora, PlantRegMap

Method: promoter scan with the factor's binding motif, no further support

Genes with the motif in their promoter (295):
Kaladp0001s0112, Kaladp0002s0044, Kaladp0002s0065, Kaladp0002s0118, Kaladp0002s0124, Kaladp0006s0029, Kaladp0007s0097, Kaladp0008s0043, Kaladp0008s0046, Kaladp0008s0075, Kaladp0008s0089, Kaladp0008s0094, Kaladp0008s0100, Kaladp0008s0315, Kaladp0008s0402, Kaladp0008s0403, Kaladp0008s0434, Kaladp0008s0464, Kaladp0008s0491, Kaladp0008s0532, Kaladp0008s0688, Kaladp0008s0840, Kaladp0010s0091, Kaladp0010s0116, Kaladp0011s0057,
Kaladp0011s0107, Kaladp0011s0180, Kaladp0011s0414, Kaladp0011s0605, Kaladp0011s0620, Kaladp0011s0807, Kaladp0011s0847, Kaladp0011s0929, Kaladp0011s1010, Kaladp0012s0027, Kaladp0013s0010, Kaladp0013s0012, Kaladp0015s0208, Kaladp0016s0038, Kaladp0016s0169, Kaladp0016s0301, Kaladp0016s0359, Kaladp0018s0038, Kaladp0018s0044, Kaladp0018s0144, Kaladp0018s0213, Kaladp0018s0254, Kaladp0019s0022, Kaladp0019s0061, Kaladp0020s0064,
Kaladp0020s0092, Kaladp0020s0218, Kaladp0022s0081, Kaladp0022s0099, Kaladp0023s0010, Kaladp0024s0288, Kaladp0024s0299, Kaladp0024s0317, Kaladp0024s0328, Kaladp0024s0435, Kaladp0024s0570, Kaladp0024s0865, Kaladp0027s0058, Kaladp0027s0062, Kaladp0027s0066, Kaladp0027s0082, Kaladp0028s0067, Kaladp0028s0068, Kaladp0029s0042, Kaladp0029s0050, Kaladp0029s0134, Kaladp0030s0106, Kaladp0031s0048, Kaladp0032s0046, Kaladp0032s0252,
Kaladp0032s0253, Kaladp0033s0028, Kaladp0033s0046, Kaladp0033s0130, Kaladp0033s0152, Kaladp0033s0172, Kaladp0033s0241, Kaladp0033s0259, Kaladp0034s0004, Kaladp0034s0139, Kaladp0035s0014, Kaladp0036s0084, Kaladp0036s0169, Kaladp0036s0259, Kaladp0036s0308, Kaladp0037s0001, Kaladp0037s0006, Kaladp0037s0254, Kaladp0038s0047, Kaladp0038s0056, Kaladp0038s0114, Kaladp0039s0039, Kaladp0039s0216, Kaladp0039s0248, Kaladp0039s0365,
Kaladp0039s0381, Kaladp0039s0442, Kaladp0039s0612, Kaladp0039s0649, Kaladp0039s0650, Kaladp0039s0703, Kaladp0039s0707, Kaladp0040s0109, Kaladp0040s0218, Kaladp0040s0246, Kaladp0040s0282, Kaladp0040s0475, Kaladp0040s0506, Kaladp0040s0582, Kaladp0040s0606, Kaladp0040s0626, Kaladp0040s0658, Kaladp0040s0703, Kaladp0041s0002, Kaladp0041s0057, Kaladp0041s0058, Kaladp0042s0012, Kaladp0042s0265, Kaladp0042s0310, Kaladp0042s0339,
Kaladp0042s0362, Kaladp0043s0077, Kaladp0043s0081, Kaladp0044s0086, Kaladp0044s0106, Kaladp0045s0108, Kaladp0045s0348, Kaladp0046s0305, Kaladp0047s0134, Kaladp0047s0172, Kaladp0047s0181, Kaladp0047s0226, Kaladp0048s0567, Kaladp0048s0593, Kaladp0048s0599, Kaladp0048s0857, Kaladp0049s0040, Kaladp0051s0041, Kaladp0052s0029, Kaladp0053s0053, Kaladp0053s0110, Kaladp0053s0208, Kaladp0053s0245, Kaladp0053s0677, Kaladp0055s0009,
Kaladp0055s0062, Kaladp0055s0079, Kaladp0055s0080, Kaladp0055s0282, Kaladp0055s0467, Kaladp0055s0486, Kaladp0056s0052, Kaladp0057s0072, Kaladp0057s0130, Kaladp0058s0190, Kaladp0058s0289, Kaladp0058s0308, Kaladp0058s0607, Kaladp0058s0638, Kaladp0059s0085, Kaladp0059s0221, Kaladp0060s0161, Kaladp0061s0158, Kaladp0061s0159, Kaladp0062s0031, Kaladp0064s0028, Kaladp0064s0031, Kaladp0064s0102, Kaladp0066s0009, Kaladp0067s0016,
Kaladp0067s0078, Kaladp0067s0088, Kaladp0067s0105, Kaladp0067s0107, Kaladp0067s0164, Kaladp0067s0284, Kaladp0068s0045, Kaladp0068s0326, Kaladp0068s0372, Kaladp0069s0075, Kaladp0070s0001, Kaladp0070s0102, Kaladp0070s0103, Kaladp0071s0222, Kaladp0071s0285, Kaladp0071s0380, Kaladp0071s0384, Kaladp0072s0062, Kaladp0072s0090, Kaladp0073s0015, Kaladp0073s0049, Kaladp0074s0043, Kaladp0074s0059, Kaladp0075s0030, Kaladp0075s0071,
Kaladp0076s0056, Kaladp0076s0109, Kaladp0076s0139, Kaladp0076s0235, Kaladp0076s0296, Kaladp0078s0006, Kaladp0079s0129, Kaladp0080s0058, Kaladp0081s0074, Kaladp0081s0177, Kaladp0081s0268, Kaladp0081s0284, Kaladp0081s0295, Kaladp0081s0298, Kaladp0081s0338, Kaladp0082s0141, Kaladp0083s0002, Kaladp0083s0090, Kaladp0088s0057, Kaladp0088s0098, Kaladp0089s0019, Kaladp0090s0086, Kaladp0091s0123, Kaladp0091s0124, Kaladp0092s0009,
Kaladp0092s0018, Kaladp0092s0019, Kaladp0092s0025, Kaladp0092s0155, Kaladp0092s0182, Kaladp0093s0022, Kaladp0093s0033, Kaladp0093s0044, Kaladp0093s0086, Kaladp0094s0099, Kaladp0095s0063, Kaladp0095s0207, Kaladp0095s0308, Kaladp0095s0356, Kaladp0095s0448, Kaladp0095s0748, Kaladp0096s0028, Kaladp0096s0036, Kaladp0098s0054, Kaladp0098s0133, Kaladp0098s0196, Kaladp0098s0237, Kaladp0101s0018, Kaladp0101s0034, Kaladp0101s0040,
Kaladp0101s0116, Kaladp0101s0152, Kaladp0102s0164, Kaladp0168s0011, Kaladp0262s0027, Kaladp0472s0007, Kaladp0472s0035, Kaladp0486s0001, Kaladp0489s0004, Kaladp0498s0003, Kaladp0536s0005, Kaladp0536s0006, Kaladp0577s0033, Kaladp0580s0001, Kaladp0588s0006, Kaladp0607s0012, Kaladp0610s0005, Kaladp0623s0003, Kaladp0630s0013, Kaladp0630s0018, Kaladp0674s0110, Kaladp0674s0183, Kaladp0740s0008, Kaladp0748s0047, Kaladp0807s0003,
Kaladp0809s0058, Kaladp0809s0134, Kaladp0833s0001, Kaladp0863s0034, Kaladp0878s0045, Kaladp0911s0015, Kaladp0926s0018, Kaladp0926s0019, Kaladp0967s0006, Kaladp0972s0012, Kaladp1006s0009, Kaladp1006s0019, Kaladp1071s0003, Kaladp1129s0014, Kaladp1205s0001, Kaladp1205s0003, Kaladp1212s0001, Kaladp1222s0014, Kaladp1222s0018, Kaladp1295s0027
